Organism: Devosia limi DSM 17137. Proteins placed by automatic annotation (unreviewed entries).

Sub-pathway: UMP from uracil
Step 1 of 1: uracil phosphoribosyltransferase (EC 2.4.2.9). Genes: upp (VW29_18865, A0A0F5L3V9)
  UMP + diphosphate = 5-phospho-alpha-D-ribose 1-diphosphate + uracil [RHEA:13017]

Pathway: UMP biosynthesis via salvage pathway (pyrimidine metabolism) in Devosia limi DSM 17137.
